A KEGG organism pathway
Organism: Duffyella gerundensis (Prokaryotes > Bacteria > Enterobacteria > Duffyella)
Derived from the reference map by orthology, which does not show that the pathway is active here.

Reaction sequence 1
1) GTP => 2,5-Diamino-6-(5-phospho-D-ribosylamino)pyrimidin-4(3H)-one. GTP + 4 H2O <=> Formate + 2,5-Diamino-6-(5-phospho-D-ribosylamino)pyrimidin-4(3H)-one + 2 Orthophosphate (R00425, EC 3.5.4.25). Catalysed by GTP cyclohydrolase II: ribA (EM595_1947).
2) 2,5-Diamino-6-(5-phospho-D-ribosylamino)pyrimidin-4(3H)-one => 5-Amino-6-(5'-phosphoribosylamino)uracil. 2,5-Diamino-6-(5-phospho-D-ribosylamino)pyrimidin-4(3H)-one + H2O <=> 5-Amino-6-(5'-phosphoribosylamino)uracil + Ammonia (R03459, EC 3.5.4.26). Catalysed by diaminohydroxyphosphoribosylaminopyrimidine deaminase / 5-amino-6-(5-phosphoribosylamino)uracil reductase: ribD (EM595_0952).
3) 5-Amino-6-(5'-phosphoribosylamino)uracil => 5-Amino-6-(5'-phospho-D-ribitylamino)uracil. 5-Amino-6-(5'-phospho-D-ribitylamino)uracil + NADP+ <=> 5-Amino-6-(5'-phosphoribosylamino)uracil + NADPH + H+ (R03458, EC 1.1.1.193). Catalysed by diaminohydroxyphosphoribosylaminopyrimidine deaminase / 5-amino-6-(5-phosphoribosylamino)uracil reductase: ribD.
4) 5-Amino-6-(5'-phospho-D-ribitylamino)uracil => 5-Amino-6-(1-D-ribitylamino)uracil. 5-Amino-6-(5'-phospho-D-ribitylamino)uracil + H2O <=> 5-Amino-6-(1-D-ribitylamino)uracil + Orthophosphate (R07280, EC 3.1.3.104). Catalysed by FMN hydrolase / 5-amino-6-(5-phospho-D-ribitylamino)uracil phosphatase: ybjI (EM595_1046); FMN hydrolase / 5-amino-6-(5-phospho-D-ribitylamino)uracil phosphatase: yigB (EM595_3315).
5) New starting compound: D-Ribulose 5-phosphate => L-3,4-Dihydroxybutan-2-one 4-phosphate. D-Ribulose 5-phosphate <=> L-3,4-Dihydroxybutan-2-one 4-phosphate + Formate (R07281, EC 4.1.99.12). Catalysed by 3,4-dihydroxy 2-butanone 4-phosphate synthase: ribB (EM595_0533).
6) 5-Amino-6-(1-D-ribitylamino)uracil + L-3,4-Dihydroxybutan-2-one 4-phosphate => 6,7-Dimethyl-8-(D-ribityl)lumazine. 5-Amino-6-(1-D-ribitylamino)uracil + L-3,4-Dihydroxybutan-2-one 4-phosphate <=> 6,7-Dimethyl-8-(D-ribityl)lumazine + 2 H2O + Orthophosphate (R04457, EC 2.5.1.78). Catalysed by 6,7-dimethyl-8-ribityllumazine synthase: ribH (EM595_0953).
7) 6,7-Dimethyl-8-(D-ribityl)lumazine => Riboflavin. 2 6,7-Dimethyl-8-(D-ribityl)lumazine <=> Riboflavin + 5-Amino-6-(1-D-ribitylamino)uracil (R00066, EC 2.5.1.9). Catalysed by riboflavin synthase: ribE (EM595_1691).
8) Riboflavin => FMN. ATP + Riboflavin <=> ADP + FMN (R00549, EC 2.7.1.26). Catalysed by riboflavin kinase / FMN adenylyltransferase: ribF (EM595_0680).
9) FMN => FAD. ATP + FMN <=> Diphosphate + FAD (R00161, EC 2.7.7.2). Catalysed by riboflavin kinase / FMN adenylyltransferase: ribF.

Further reactions
* FMN => Riboflavin. FMN + H2O <=> Riboflavin + Orthophosphate (R00548, EC 3.1.3.102, 3.1.3.2). Catalysed by 4-phytase / acid phosphatase: EM595_0941; FMN hydrolase / 5-amino-6-(5-phospho-D-ribitylamino)uracil phosphatase: ybjI; FMN hydrolase / 5-amino-6-(5-phospho-D-ribitylamino)uracil phosphatase: yigB.
* Riboflavin => Reduced riboflavin. Reduced riboflavin + NADP+ <=> Riboflavin + NADPH + H+ (R05707, EC 1.5.1.41). Catalysed by NAD(P)H-flavin reductase: ubiB1 (EM595_3285).
* FMN => Reduced FMN. Reduced FMN + NAD+ <=> FMN + NADH + H+ (R05705, EC 1.5.1.39, 1.5.1.41). Catalysed by NAD(P)H-flavin reductase: ubiB1; FMN reductase [NAD(P)H]: nfrA2 (EM595_1786).
* Dimethylallyl phosphate + Reduced FMN => Prenylated FMNH2. Dimethylallyl phosphate + Reduced FMN <=> Prenylated FMNH2 + Orthophosphate (R11225, EC 2.5.1.129). Catalysed by flavin prenyltransferase: ubiX (EM595_2525).
* FMN => Reduced FMN. Reduced FMN + NADP+ <=> FMN + NADPH + H+ (R05706, EC 1.5.1.38, 1.5.1.39). Catalysed by FMN reductase: ssuE (EM595_1316); FMN reductase [NAD(P)H]: nfrA2.
* Riboflavin => Reduced riboflavin. Reduced riboflavin + NAD+ <=> Riboflavin + NADH + H+ (R09750, EC 1.5.1.41). Catalysed by NAD(P)H-flavin reductase: ubiB1.
* Dimethylallyl diphosphate => Dimethylallyl phosphate. Dimethylallyl diphosphate + H2O <=> Dimethylallyl phosphate + Orthophosphate (R12896, EC 3.6.1.-). Catalysed by ADP-ribose diphosphatase: nudF (EM595_0540); phosphatase NudJ: nudJ (EM595_1484).
* Prenol => Dimethylallyl phosphate. Prenol + ATP <=> Dimethylallyl phosphate + ADP (R12897, EC 2.7.1.-). Catalysed by hydroxyethylthiazole kinase: thiM (EM595_2416).

Compounds on the reference map, across all species
FAD; GTP; FMN; D-Ribulose 5-phosphate; Dimethylallyl diphosphate; Riboflavin; Ribitol; Reduced riboflavin; 5-Amino-6-(5'-phosphoribosylamino)uracil; 2,5-Diamino-6-(5-phospho-D-ribosylamino)pyrimidin-4(3H)-one; FADH2; Prenol; Lumichrome; Reduced FMN; Dimethylbenzimidazole; 6,7-Dimethyl-8-(D-ribityl)lumazine; 5-Amino-6-(5'-phospho-D-ribitylamino)uracil; 5-Amino-6-(1-D-ribitylamino)uracil; 7-Hydroxy-6-methyl-8-ribityllumazine; L-3,4-Dihydroxybutan-2-one 4-phosphate; 2-Amino-5-formylamino-6-(5-phospho-D-ribosylamino)pyrimidin-4(3H)-one; 2,5-Diamino-6-(5-phospho-D-ribitylamino)pyrimidin-4(3H)-one; Dimethylallyl phosphate; Prenylated FMNH2

This pathway is Riboflavin metabolism - Duffyella gerundensis.
KEGG pathway ege00740
Class: Metabolism > Metabolism of cofactors and vitamins

Modules complete in this genome
* Riboflavin biosynthesis, plants and bacteria, GTP => riboflavin/FMN/FAD (M00125)

Related pathways
* Pentose phosphate pathway; Pentose and glucuronate interconversions; Purine metabolism; Porphyrin metabolism; Terpenoid backbone biosynthesis
